EMBL GEMs Thermoactinospora rubra YIM 77501: Alanine and Aspartate Metabolism
Organism: Thermoactinospora rubra YIM 77501
6 reactions and 9 genes.
The model file names no subsystems; reactions are grouped by the subsystem or pathway that their identifiers have in BiGG, VMH, KEGG or MetaCyc, so a group may be only a fragment of its pathway.

reaction | equation | compartment | EC | gene rule | PMID
ALAR: Alanine racemase | L-Alanine <-> D-Alanine | cytosol | 5.1.1.1 | WP_084961803.1 | -
ALATA_L: L-alanine transaminase | 2-Oxoglutarate + L-Alanine <-> L-Glutamate + Pyruvate | cytosol | 2.6.1.2 | WP_084955848.1 or WP_084957421.1 | -
ASPTA: Aspartate transaminase | 2-Oxoglutarate + L-Aspartate <-> L-Glutamate + Oxaloacetate | cytosol | 2.6.1.1 | WP_084955848.1 or WP_084958265.1 or WP_084962325.1 or WP_084964782.1 | -
ASNN: L-asparaginase | L-Asparagine + H2O -> L-Aspartate + Ammonium | cytosol | 3.5.1.38 | WP_084964848.1 | -
ASPO1: L-aspartate oxidase | L-Aspartate + H2O + O2 -> Hydrogen peroxide + Ammonium + Oxaloacetate | cytosol | 1.4.3.2 | WP_084958771.1 | -
ASPT: L-aspartase | L-Aspartate -> Fumarate + Ammonium | cytosol | 4.3.1.1 | WP_084955850.1 | -

Genes: WP_084961803.1, WP_084955848.1, WP_084957421.1, WP_084964848.1, WP_084958771.1, WP_084955850.1, WP_084958265.1, WP_084962325.1, WP_084964782.1